A KEGG organism pathway
Organism: Paenibacillus elgii (Prokaryotes > Bacteria > Bacilli > Paenibacillus)
The steps and any description are KEGG's general ones. This genome's genes are matched to them by orthology.
Only part of this genome's gene assignments is listed here.

[Genes]
- metH (ACJ7K1_14050): 5-methyltetrahydrofolate--homocysteine methyltransferase [K00548; EC 2.1.1.13]

The pathway described above: Cobalamin transport and metabolism - Paenibacillus elgii
KEGG pathway pelg04980
Class: Organismal Systems > Digestive system
